Organism: Muricaecibacterium torontonense. Proteins placed by automatic annotation (unreviewed entries).

Sub-pathway: D-ribose 5-phosphate from beta-D-ribopyranose
Step 2 of 2: ribokinase (EC 2.7.1.15). Genes: rbsK (E5334_01905, A0A4V3RRF8)
  D-ribose + ATP = D-ribose 5-phosphate + ADP + H(+) [RHEA:13697]

Pathway: D-ribose degradation (carbohydrate metabolism) in Muricaecibacterium torontonense.
